Organism: Lentilitoribacter Alg239-R112, genome GCF_900537175.1 (Alphaproteobacteria); 7 of 9 orthologous groups of one pathway present.

- NadB, Aspartate oxidase (COG0029; EC 1.4.3.16): G3W54_RS04285 (WP_162651891.1, 502 aa), G3W54_RS17675 (WP_162654622.1, 523 aa)
- NadA, Quinolinate synthase (COG0379; EC 2.5.1.72): G3W54_RS17680 (WP_244627985.1, 349 aa)
- NadC, Nicotinate-nucleotide pyrophosphorylase (COG0157; EC 2.4.2.19): G3W54_RS17670 (WP_162654621.1, 282 aa)
- PncB, Nicotinate phosphoribosyltransferase (COG1488; EC 6.3.4.21): G3W54_RS00390 (WP_162651182.1, 429 aa)
- NadD, Nicotinate mononucleotide adenylyltransferase (COG1057; EC 2.7.7.18): G3W54_RS11660 (WP_162653683.1, 196 aa)
- NadE, NAD+ synthase (COG0171; EC 6.3.1.5): G3W54_RS07360 (WP_162652440.1, 558 aa)
- PncC, Nicotinamide mononucleotide deamidase (COG1546; EC 3.5.1.42): G3W54_RS13955 (WP_162653879.1, 162 aa)
Not found in this genome: NadR (COG1056), NadR3 (COG3172)

Pathway or system: NAD biosynthesis.
